Thiamine diphosphate biosynthesis in Lactobacillus apis

Class: Cofactor biosynthesis. Proteins placed by automatic annotation (unreviewed entries).

Member: tRNA uracil 4-sulfurtransferase (EC 2.8.1.4). Genes: thiI (JF72_05700, A0A0F4LUR9)
  [ThiI sulfur-carrier protein]-S-sulfanyl-L-cysteine + a uridine in tRNA + 2 reduced [2Fe-2S]-[ferredoxin] + ATP + H(+) = [ThiI sulfur-carrier protein]-L-cysteine + a 4-thiouridine in tRNA + 2 oxidized [2Fe-2S]-[ferredoxin] + AMP + diphosphate [RHEA:24176]
  [ThiS sulfur-carrier protein]-C-terminal Gly-Gly-AMP + S-sulfanyl-L-cysteinyl-[cysteine desulfurase] + AH2 = [ThiS sulfur-carrier protein]-C-terminal-Gly-aminoethanethioate + L-cysteinyl-[cysteine desulfurase] + A + AMP + 2 H(+) [RHEA:43340]
